L-Nδ-acetylornithine biosynthesis

Organism: Spirodela polyrhiza
Source: SpirodelaCyc enzyme list, placed on PMN pathways by enzyme name (computationally predicted pathway/genome database)

Reaction steps:
1. L-glutamate + ATP => γ-L-glutamyl 5-phosphate + ADP (EC 2.7.2.11; GLUTKIN-RXN)
   enzyme: glutamate 5-kinase, encoded by SPIPO6G0074800
2. γ-L-glutamyl 5-phosphate + NADPH + H+ => L-glutamate 5-semialdehyde + phosphate + NADP+ (EC 1.2.1.41; GLUTSEMIALDEHYDROG-RXN)
   enzyme: glutamate-5-semialdehyde dehydrogenase, encoded by SPIPO6G0074800
3. an electron-transfer quinone + L-proline [in] => an electron-transfer quinol + H+ [in] + (S)-1-pyrroline-5-carboxylate [in] (EC 1.5.5.2; RXN-14903; location: inner membrane (sensu Gram-negative Bacteria))
   enzyme: proline dehydrogenase, encoded by SPIPO0G0158700
4. H+ + H2O + (S)-1-pyrroline-5-carboxylate <=> L-glutamate 5-semialdehyde (SPONTPRO-RXN; spontaneous)
5. L-glutamate + L-glutamate 5-semialdehyde => L-ornithine + 2-oxoglutarate (EC 2.6.1.13; ORNITHINE-GLU-AMINOTRANSFERASE-RXN)
   enzyme: ornithine aminotransferase, encoded by SPIPO13G0042800
   follows step 2
6. H2O + L-arginine => urea + L-ornithine (EC 3.5.3.1; ARGINASE-RXN)
   enzyme: arginase, encoded by SPIPO17G0020700
7. L-ornithine => L-Nδ-acetylornithine (EC 2.3.1; RXN-12667)
   no enzyme is linked to this step in the database
   follows step 5

Genes (4): SPIPO6G0074800, SPIPO0G0158700, SPIPO13G0042800, SPIPO17G0020700

Identifier: PWY-6922
Synonyms: L-N5-acetylornithine biosynthesis; Nδ-acetyl-L-ornithine biosynthesis; L-N-delta-acetylornithine biosynthesis; L-N-delta-acetylornithine biosynthesis; Nδ-acetyl-L-ornithine biosynthesis; L-N5-acetylornithine biosynthesis
Pathway class: L-Ornithine Biosynthesis
Evidence in the reference record: experimental
References: PMID 21917546

Summary (from the reference record of this pathway):
General Background Plants produce a number of non-standard amino acids that are not incorporated into proteins, including L-Nδ-acetylornithine [PMID 11354600, 12720365, 21917546]. Although some of these amino acids participate in primary metabolism, others may play a role in plant defense by directly causing harm to the attacking pathogen or herbivore or by making nitrogen less available to it (see refs in [PMID 21917546]). Elevated levels of L-Nδ-acetylornithine are produced in response to attack by several different insects, as well as the volatile phytohormone methyl jasmonate (MeJA) in Arabidopsis, and this compound can be detected in phloem exudates. L-Nδ-acetylornithine appears to act as a defense compound against phloem-feeding herbivores in Arabidopsis thaliana col where its effects may be both direct and indirect [PMID 21917546]. L-Nδ-acetylornithine has been detected in a number of different plants, including 25 ecotypes of Arabidopsis thaliana col. Within its larger taxonomic family, the Brassicaceae, this compound was also detected in Arabidopsis shokei, Arabidopsis suecica, Capsella rubella and Boechera stricta but it was not found in at least nine other related species that were tested including Brassica oleracea, Camelina sativa, and Thellungiella salsuginea [PMID 21917546]. However, L-Nδ-acetylornithine has been reported to exist in a number of other non-Brassicaceae plant species including Corydalis ochotensis, Asplenium nidus, Bistorta bistortoides and in the seeds of legumes such as Medicago truncatula, but its presence in other species, including several grasses, remains controversial [PMID 11809451, 21917546]. Outside of plants, L-Nδ-acetylornithine has been detected in mushrooms and in sea cucumber, but it is unclear how this non-standard amino acid is produced in these organisms. About This Pathway L-Nδ-acetylornithine can be produced from at least three different amino acids, namely, proline, arginine, and glutamate, based on radiotracer studies. It is likely that these are first transformed into the non-standard amino acid L-ornithine before they are acetylated by NATA1 [PMID 21917546]. Up-regulation of the flux through this pathway in Arabidopsis thaliana col appears to be regulated, at least in part, through changes in NATA1 transcript levels since stimuli such as MeJA and insect herbivory appear to cause increased levels of NATA1 expression followed by increased levels of L-Nδ-acetylornithine. There is evidence that L-Nδ-acetylornithine must also be broken down in Arabidopsis, but the catabolic pathway has not been uncovered to date [PMID 21917546].
